Organism: Oropetium thomaeum
Source: MapMan bin assignment (PLAZA 5.0)

Genes assigned to this bin (6):
Ot_Chr10_g26044, Ot_Chr3_g12467, Ot_Chr3_gn33932, Ot_Chr3_gn34400, Ot_Chr5_g03197, Ot_Chr7_g09551

MapMan bin: Chromatin organisation > post-translational histone modification > histone phosphorylation > protein kinase (MLK)
Identifier: 12.3.5.2
Parent bin: Chromatin organisation > post-translational histone modification > histone phosphorylation
